Protoporphyrin-IX biosynthesis in Tolumonas auensis DSM 9187

Class: Porphyrin-containing compound metabolism. Proteins placed by automatic annotation (unreviewed entries).

Sub-pathway: 5-aminolevulinate from L-glutamyl-tRNA(Glu)
Step 1 of 2: glutamyl-tRNA reductase (EC 1.2.1.70). Genes: hemA (Tola_0821, C4LBL4)
  (S)-4-amino-5-oxopentanoate + tRNA(Glu) + NADP(+) = L-glutamyl-tRNA(Glu) + NADPH + H(+) [RHEA:12344]

Sub-pathway: coproporphyrinogen-III from 5-aminolevulinate
Step 1 of 4: porphobilinogen synthase (EC 4.2.1.24). Genes: Tola_0330 (C4L961)
  2 5-aminolevulinate = porphobilinogen + 2 H2O + H(+) [RHEA:24064]
Step 2 of 4: hydroxymethylbilane synthase (EC 2.5.1.61). Genes: hemC (Tola_3127, C4LDV4)
  4 porphobilinogen + H2O = hydroxymethylbilane + 4 NH4(+) [RHEA:13185]
Step 3 of 4: uroporphyrinogen-III synthase (EC 4.2.1.75). Genes: Tola_3128 (C4LDV5)
  hydroxymethylbilane = uroporphyrinogen III + H2O [RHEA:18965]

Sub-pathway: protoporphyrinogen-IX from coproporphyrinogen-III (AdoMet route)
Step 1 of 1: coproporphyrinogen dehydrogenase (EC 1.3.98.3). Genes: Tola_0441 (C4L9H1)
  coproporphyrinogen III + 2 S-adenosyl-L-methionine = protoporphyrinogen IX + 2 5'-deoxyadenosine + 2 L-methionine + 2 CO2 [RHEA:15425]

Sub-pathway: protoporphyrin-IX from protoporphyrinogen-IX
Step 1 of 1: protoporphyrinogen IX dehydrogenase (quinone) (EC 1.3.5.3). Genes: hemG (Tola_0022, C4L776)
  protoporphyrinogen IX + 3 a menaquinone = protoporphyrin IX + 3 a menaquinol [RHEA:27409]
  protoporphyrinogen IX + 3 a ubiquinone = protoporphyrin IX + 3 a ubiquinol [RHEA:63936]
  protoporphyrinogen IX + 3 a quinone = protoporphyrin IX + 3 a quinol [RHEA:65032]
